MapMan bin: Cell cycle organisation > mitosis and meiosis > meiotic recombination > meiotic crossover > class II interference-insensitive crossover pathway > MUS81-dependent pathway
Species: Trochodendron aralioides
Database: MapMan bin assignment (PLAZA 5.0)
Identifier: 13.3.5.5.2.1
Parent bin: Cell cycle organisation > mitosis and meiosis > meiotic recombination > meiotic crossover > class II interference-insensitive crossover pathway
Child terms with annotated genes: Cell cycle organisation > mitosis and meiosis > meiotic recombination > meiotic crossover > class II interference-insensitive crossover pathway > MUS81-dependent pathway > MUS81-EME1 Holliday junction cleavage heterodimer (2)

Cell cycle organisation > mitosis and meiosis > meiotic recombination > meiotic crossover > class II interference-insensitive crossover pathway > MUS81-dependent pathway > MUS81-EME1 Holliday junction cleavage heterodimer (2):
TAR636G1724, TAR628G0341
